Sec pathway in Biomaibacter acetigenes SK-G1

Genome GCF_003691585.1 (Clostridia); 7 of 9 orthologous groups present.

- SecA, Preprotein translocase subunit SecA (COG0653): D2962_RS19075 (WP_281273733.1, 254 aa), D2962_RS19080 (WP_281273734.1, 621 aa)
- SecE, Preprotein translocase subunit SecE (COG0690): D2962_RS15970 (WP_120767354.1, 68 aa)
- SecG, Protein translocase subunit SecG (COG1314): D2962_RS12095 (WP_174232503.1, 75 aa)
- SecY, Preprotein translocase subunit SecY (COG0201): D2962_RS01385 (WP_120768145.1, 418 aa)
- Srp, Signal recognition particle GTPase Srp/Ffh (COG0541): D2962_RS07190 (WP_120766800.1, 446 aa)
- FtsY, Signal recognition particle GTPase FtsY (COG0552): D2962_RS07180 (WP_120766870.1, 298 aa)
- YidC, Membrane protein insertase Oxa1/YidC/SpoIIIJ (COG0706): D2962_RS17345 (WP_120765146.1, 209 aa)
Not found in this genome: SecB (COG1952), Oxa1 (COG1422)
